Type II secretion/Type IV pili in Natronobeatus ordinarius WLHSJ27

Genome GCF_024362485.1 (Euryarchaeota); 1 of 27 orthologous groups present.

- PilF, Type IV pilus assembly pilotin PilF, contains TPR repeats (COG3063): NMQ09_RS03565 (WP_255193074.1, 1313 aa)
Not found in this genome: EpsS (COG6003), FimT (COG4970), GspC (COG3031), GspD (COG1450), GspE (COG2804), GspF (COG1459), GspL (COG4972), GspM (COG3166), GspN (COG6001), GspO (COG1989), GspO (COG2165), GspS (COG6002), ComE (COG4796), PulJ (COG4795), PilO (COG3167), FimV (COG3170), PilA (COG4969), PilE (COG4968), PilJ (COG6004), PilT (COG2805), PilV (COG4967), PilW (COG4966), PilX (COG4726), PilY1 (COG3419), PilX2 (COG6006), PilY2 (COG6005)
